Rhoxf9
Organism: Rattus norvegicus (translated from human by orthology)
Evidence: text mining, prediction, high-throughput screens or automatic expansion of pathway diagrams; not curated as such by hand
Identifier: A0A9K3Y756

Text-mined or predicted regulation:
Transcription factors without a cited paper, each regulates transcription of Rhoxf9: A0A8I5ZMQ8, A6IXY6, A6K7B1, Cebpb, E2f6, Ep300, Foxa1, Hnf4a, Hnf4g, Rad21, Rxra, Sp1 [ENCODE-distal]; Egr1, Gata3 [PAZAR, DoRothEA confidence D]